UMP biosynthesis via de novo pathway in Porphyromonas crevioricanis

Class: Pyrimidine metabolism. Proteins placed by automatic annotation (unreviewed entries).

Sub-pathway: (S)-dihydroorotate from bicarbonate
Step 1 of 3: carbamoyl-phosphate synthase (glutamine-hydrolyzing) (EC 6.3.5.5); glutaminase (EC 3.5.1.2). Genes: carA (NCTC12858_01548, A0A0A2FF89)
  hydrogencarbonate + L-glutamine + 2 ATP + H2O = carbamoyl phosphate + L-glutamate + 2 ADP + phosphate + 2 H(+) [RHEA:18633]
  L-glutamine + H2O = L-glutamate + NH4(+) [RHEA:15889]
Step 2 of 3: aspartate carbamoyltransferase (EC 2.1.3.2). Genes: pyrB (NCTC12858_00975, A0A2X4STF8)
  carbamoyl phosphate + L-aspartate = N-carbamoyl-L-aspartate + phosphate + H(+) [RHEA:20013]

Sub-pathway: UMP from orotate
Step 1 of 2: orotate phosphoribosyltransferase (EC 2.4.2.10). Genes: pyrE (NCTC12858_01056, A0A2X4STP7)
  orotidine 5'-phosphate + diphosphate = orotate + 5-phospho-alpha-D-ribose 1-diphosphate [RHEA:10380]
Step 2 of 2: orotidine-5'-phosphate decarboxylase (EC 4.1.1.23). Genes: NCTC12858_00273 (A0A0A2G3N7)
  orotidine 5'-phosphate + H(+) = UMP + CO2 [RHEA:11596]

Not placed at a step:
Member. Genes: pyrD_2 (NCTC12858_01373, A0A0A2FFQ5)
  (S)-dihydroorotate + A = orotate + AH2 [RHEA:18073]
Other members. Genes: pyrD_1 (NCTC12858_00853, A0A2X4PKZ8)
